Organism: Musa acuminata
Source: BananaCyc enzyme list, placed on PMN pathways by enzyme name (computationally predicted pathway/genome database)

Reaction steps:
1. uridine + H2O => D-ribofuranose + uracil (EC 3.2.2.3)
   enzyme: uridine nucleosidase, encoded by MA11_G13040, MA03_G23860, MA08_G07560
   follows step 3
2. 5-phospho-α-D-ribose 1-diphosphate + uracil => diphosphate + UMP (EC 2.4.2.9)
   enzyme: uracil phosphoribosyltransferase, encoded by MA10_G05900, MA05_G27410, MA06_G06590, MA01_G21150, MA04_G16300, MA08_G34680
3. UMP + H2O => uridine + phosphate (EC 3.1.3.5)
   no enzyme is linked to this step in the database
   follows step 4
4. uridine + GTP => H+ + UMP + GDP (EC 2.7.1.48)
   no enzyme is linked to this step in the database

Genes (9): MA11_G13040, MA03_G23860, MA08_G07560, MA10_G05900, MA05_G27410, MA06_G06590, MA01_G21150, MA04_G16300, MA08_G34680

Pathway name: pyrimidine salvage pathway

Identifier: PWYQT-4445
Pathway class: Pyrimidine Nucleotide Biosynthesis
Linked pathways: 5-phospho-α-D-ribose 1-diphosphate -> PRPP biosynthesis; UMP -> UMP biosynthesis I

Summary (from the reference record of this pathway):
General background: Pyrimidine nucleotide are essential compounds required in a plethora of metabolic events that ensure normal growth, development and reproduction of plants [PMID 16669783]. As true for the nucleotides fabricated in the superpathway of purine nucleotides de novo biosynthesis I pyrimidines are produced in a energy consuming biosynthetic pathway (see UMP biosynthesis), hence plants have developed ways to recycle nucleosides and components in metabolic low-cost pathways such as in the pyrimidine salvage pathway (this pathway). It appears that a tight correlation exists in plants which connects pyrimidine de novo biosynthesis and salvage pathway in a coordinately regulated manner [PMID 15820655]. When cells are at rest the demand for nucleotides can be generally satisfied by reusing preformed nucleosides and bases through the corresponding salvage pathways. It has also been reported that in time of high requisition such as germination, pollen tube growth, flowering, and seed set the salvage pathway appears to be the preferred source for nucleotide production during the first few hours which only later on switches over to the de novo biosynthesis of pyrimidine nucleotides [PMID 14977572]. About the pathway: Uridine 5'-monophosphate (UMP) is the end product of the de novo biosynthesis. UMP can be recycled via two compounds involved in pyrimidine metabolism, i.e. the base uracil and the nucleoside uridine. Uracil is the only base that can be directly reused whereas pyrimidine nucleosides such as uridine and cytidine are restored to their corresponding nucleotides UMP and CMP, respectively [PMID 5075284]. The only enzyme that has been functionally characterized in the Arabidopsis pathway is the bi-functional uridine kinase/ uracil phosphoribosyltransferase (AtUK/UPRT1). The uridine kinase activity was found in the N-terminal region of the gene whereas the uracil phosphoribosyltransferase activity was located in the C-terminal region. The molecular function of UK, i.e. catalyzing the formation of uridine 5'-monophosphate (UMP) from uridine and adenine 5'-triphosphate (ATP) and UPRT, i.e. catalyzing the formation of UMP from uracil and phosphoribosyl-α-1-pyrophosphate (PRPP), respectively was confirmed in mutants and double mutants of E. coli [PMID 17143579]. It has been shown that certain enzymes involved in salvage pathways e.g. uracil phosphoribosyltransferase (UPRT) exist in small gene families in plants with the isoforms being differentially expressed either in the cytosol or plastids [PMID 15806101] [PMID 14593172]. The two other enzymes of the Arabidopsis pyrimidine salvage pathway, i.e. the pyrimidin specific 5'-nucleotidase (EC 3.1.3.5) and the uridine nucleosidase (EC 3.2.2.3) have not yet been cloned and remain to be characterized.
